Organism: Brachypodium distachyon
Source: MapMan bin assignment (PLAZA 5.0)

Scaffold component GANP/SAC3 (4):
LOC100827100, LOC100833373, LOC100838342, LOC100846499

Component PCID2/Thp1 (1):
LOC100823416

Centrin component (2):
- LOC100826885 (probable calcium-binding protein CML8)
- LOC100844343 (probable calcium-binding protein CML13)

Component DSS1/Sem1 (1):
LOC100822740

MapMan bin: RNA processing > messenger ribonucleoparticle (mRNP) export > TREX-2 mRNP trafficking complex
Identifier: 16.10.2
Parent bin: RNA processing > messenger ribonucleoparticle (mRNP) export
Child terms with annotated genes: RNA processing > messenger ribonucleoparticle (mRNP) export > TREX-2 mRNP trafficking complex > scaffold component GANP/SAC3 (4); RNA processing > messenger ribonucleoparticle (mRNP) export > TREX-2 mRNP trafficking complex > component PCID2/Thp1 (1); RNA processing > messenger ribonucleoparticle (mRNP) export > TREX-2 mRNP trafficking complex > centrin component CEN1/2 (2); RNA processing > messenger ribonucleoparticle (mRNP) export > TREX-2 mRNP trafficking complex > component DSS1/Sem1 (1)
